Pathway: Glutathione metabolism - Gordonia rubripertincta
KEGG pathway gru00480
Organism: Gordonia rubripertincta (Prokaryotes > Bacteria > Actinomycetota > Gordonia)
Projected from a reference pathway through KEGG orthologs, so not all of it need apply to this organism.
Class: Metabolism > Metabolism of other amino acids

Glutathione biosynthesis, glutamate => glutathione (module M00118, complete in this genome):
Step 1: L-Glutamate => gamma-L-Glutamyl-L-cysteine. ATP + L-Glutamate + L-Cysteine <=> ADP + Orthophosphate + gamma-L-Glutamyl-L-cysteine (R00894, EC 6.3.2.2). Catalysed by glutamate---cysteine ligase: gshA (GCWB2_24050); glutamate---cysteine ligase / carboxylate-amine ligase: ybdK1 (GCWB2_03055).
Step 2: gamma-L-Glutamyl-L-cysteine => Glutathione. ATP + gamma-L-Glutamyl-L-cysteine + Glycine <=> ADP + Orthophosphate + Glutathione (R00497, EC 6.3.2.3). Catalysed by glutathione synthase: gshB (GCWB2_24045).

Further reactions:
- 5-Oxoproline => L-Glutamate. ATP + 5-Oxoproline + 2 H2O <=> ADP + Orthophosphate + L-Glutamate (R00251, EC 3.5.2.9). Catalysed by 5-oxoprolinase (ATP-hydrolysing) subunit A: GCWB2_04620.
- Glutathione => Glutathione disulfide. Hydrogen peroxide + 2 Glutathione <=> Glutathione disulfide + 2 H2O (R00274, EC 1.11.1.9). Catalysed by glutathione peroxidase: gpx1 (GCWB2_03890), gpx2 (GCWB2_12535).
- Glutathione => Cys-Gly + L-Glutamate. Glutathione + H2O <=> Cys-Gly + L-Glutamate (R00494, EC 3.4.19.13). Catalysed by gamma-glutamyltranspeptidase / glutathione hydrolase: ggt (GCWB2_06665).
- Cys-Gly => Glycine + L-Cysteine. Cys-Gly + H2O <=> L-Cysteine + Glycine (R00899, EC 3.4.11.1, 3.4.11.2). Catalysed by leucyl aminopeptidase: pepA (GCWB2_15930); aminopeptidase N: pepN2 (GCWB2_15160).
- Glutathione + L-Amino acid => (5-L-Glutamyl)-L-amino acid + Cys-Gly. Glutathione + L-Amino acid <=> Cys-Gly + (5-L-Glutamyl)-L-amino acid (R01262, EC 2.3.2.2). Catalysed by gamma-glutamyltranspeptidase / glutathione hydrolase: ggt.
- R-S-Glutathione => R-S-Cysteinylglycine + L-Glutamate. R-S-Glutathione + H2O <=> R-S-Cysteinylglycine + L-Glutamate (R03916, EC 2.3.2.2). Catalysed by gamma-glutamyltranspeptidase / glutathione hydrolase: ggt.
- R-S-Cysteinylglycine => S-Substituted L-cysteine + Glycine. R-S-Cysteinylglycine + H2O <=> S-Substituted L-cysteine + Glycine (R04951, EC 3.4.11.1, 3.4.11.2). Catalysed by leucyl aminopeptidase: pepA; aminopeptidase N: pepN2.
- NADP+ => NADPH. Isocitrate + NADP+ <=> 2-Oxoglutarate + CO2 + NADPH + H+ (R00267, EC 1.1.1.42). Catalysed by isocitrate dehydrogenase: icd (GCWB2_20590).
- NADP+ => NADPH. 6-Phospho-D-gluconate + NADP+ <=> D-Ribulose 5-phosphate + CO2 + NADPH + H+ (R01528, EC 1.1.1.44). Catalysed by 6-phosphogluconate dehydrogenase: gndA (GCWB2_10760).
- NADP+ => NADPH. beta-D-Glucose 6-phosphate + NADP+ <=> D-Glucono-1,5-lactone 6-phosphate + NADPH + H+ (R02736, EC 1.1.1.363, 1.1.1.49). Catalysed by glucose-6-phosphate 1-dehydrogenase: zwf (GCWB2_13445).
- Putrescine => Spermidine. S-Adenosylmethioninamine + Putrescine <=> 5'-Methylthioadenosine + Spermidine (R01920, EC 2.5.1.16). Catalysed by spermidine synthase: speE (GCWB2_03335).
- Cadaverine => Aminopropylcadaverine. S-Adenosylmethioninamine + Cadaverine <=> 5'-Methylthioadenosine + Aminopropylcadaverine (R08359, EC 2.5.1.16). Catalysed by spermidine synthase: speE.

Modules complete in this genome:
- Glutathione biosynthesis, glutamate => glutathione (M00118)
